DUMP biosynthesis in Eimeria necatrix

Class: Pyrimidine metabolism. Proteins placed by automatic annotation (unreviewed entries).

Sub-pathway: dUMP from dCTP (dUTP route)
Step 2 of 2: dUTP diphosphatase (EC 3.6.1.23). Genes: ENH_00052900 (U6MHV9)
  dUTP + H2O = dUMP + diphosphate + H(+) [RHEA:10248]
